S-adenosyl-L-methionine biosynthesis in Notodromas monacha

Class: Amino-acid biosynthesis. Proteins placed by automatic annotation (unreviewed entries).

Sub-pathway: S-adenosyl-L-methionine from L-methionine
Step 1 of 1: methionine adenosyltransferase (EC 2.5.1.6). Genes: NMOB1V02_LOCUS2138 (A0A7R9BFG8), NMOB1V02_LOCUS13609 (A0A7R9GKP0)
  L-methionine + ATP + H2O = S-adenosyl-L-methionine + phosphate + diphosphate [RHEA:21080]

Not placed at a step:
Member: glucose-1-phosphate thymidylyltransferase (EC 2.7.7.24). Genes: NMOB1V02_LOCUS11664 (A0A7R9GIU9)
  dTTP + alpha-D-glucose 1-phosphate + H(+) = dTDP-alpha-D-glucose + diphosphate [RHEA:15225]
Other members. Genes: NMOB1V02_LOCUS9074 (A0A7R9BVY9)
